MapMan bin: Cell cycle organisation > cell cycle control > cyclin-dependent regulation > cyclin activities > cyclin (CYCC)
Species: Oropetium thomaeum
Database: MapMan bin assignment (PLAZA 5.0)
Identifier: 13.1.1.1.3
Parent bin: Cell cycle organisation > cell cycle control > cyclin-dependent regulation > cyclin activities

Genes assigned to this bin (1):
- Ot_Chr2_g24260
